S-adenosyl-L-methionine biosynthesis in Celeribacter marinus

Class: Amino-acid biosynthesis. Proteins placed by automatic annotation (unreviewed entries).

Sub-pathway: S-adenosyl-L-methionine from L-methionine
Step 1 of 1: methionine adenosyltransferase (EC 2.5.1.6). Genes: metK (IMCC12053_1411, A0A0N9ZYK4)
  L-methionine + ATP + H2O = S-adenosyl-L-methionine + phosphate + diphosphate [RHEA:21080]
